One subsystem of AGORA2 Brachyspira aalborgi PC3714II, a genome-scale metabolic model of Brachyspira aalborgi PC3714II, version 2.01: 3 reactions and 4 genes.

1. Acetoacetyl Coenzyme A:Acetate Coa-Transferase, EC 6.2.1.16
   Acetoacetate + ATP + Coenzyme A → Acetoacetyl-CoA + AMP + Diphosphate  (cytosol)
   Genes: unknown gene and (Brachyspira_aalborgi_PC3714II__.RAST.CDS.179 or Brachyspira_aalborgi_PC3714II__.RAST.CDS.2101)

2. Phosphate acetyltransferase, EC 2.3.1.8
   hydrogenphosphate + Propanoyl-CoA → Coenzyme A + Propanoyl phosphate  (cytosol)
   Genes: Brachyspira_aalborgi_PC3714II__.RAST.CDS.1243

3. Propionate kinase, EC 2.7.2.1
   ADP + Propanoyl phosphate ⇌ ATP + Propionate  (cytosol)
   Genes: Brachyspira_aalborgi_PC3714II__.RAST.CDS.1900

Genes: Brachyspira_aalborgi_PC3714II__.RAST.CDS.179, Brachyspira_aalborgi_PC3714II__.RAST.CDS.2101, Brachyspira_aalborgi_PC3714II__.RAST.CDS.1900, Brachyspira_aalborgi_PC3714II__.RAST.CDS.1243

Subsystem: Propanoate metabolism